Gluconeogenesis in Muricaecibacterium torontonense

Class: Carbohydrate biosynthesis. Proteins placed by automatic annotation (unreviewed entries).

Member: glucose-6-phosphate isomerase (EC 5.3.1.9). Genes: pgi (E5334_00665, A0A4S2F2A3)
  alpha-D-glucose 6-phosphate = beta-D-fructose 6-phosphate [RHEA:11816]
Member: triose-phosphate isomerase (EC 5.3.1.1). Genes: tpiA (E5334_07300, A0A4S2EZ49)
  D-glyceraldehyde 3-phosphate = dihydroxyacetone phosphate [RHEA:18585]
Member: phosphoenolpyruvate carboxykinase (ATP) (EC 4.1.1.49). Genes: pckA (E5334_08530, A0A4S2F2W5)
  oxaloacetate + ATP = phosphoenolpyruvate + ADP + CO2 [RHEA:18617]
